# alpha-Linolenic acid metabolism - Chitinophaga agri
KEGG pathway chih00592
Organism: Chitinophaga agri (Prokaryotes > Bacteria > Bacteroidota > Chitinophaga)
Derived from the reference map by orthology, which does not show that the pathway is active here.
Class: Metabolism > Lipid metabolism

## Reactions
3-Oxo-OPC8-CoA => OPC6-CoA. OPC6-CoA + Acetyl-CoA <=> CoA + 3-Oxo-OPC8-CoA (R07891, EC 2.3.1.16). Catalysed by acetyl-CoA acyltransferase: GWR21_14770.
3-Oxo-OPC6-CoA => OPC4-CoA. OPC4-CoA + Acetyl-CoA <=> CoA + 3-Oxo-OPC6-CoA (R07895, EC 2.3.1.16). Catalysed by acetyl-CoA acyltransferase: GWR21_14770.
3-Oxo-OPC4-CoA => (+)-7-Isojasmonic acid CoA. (+)-7-Isojasmonic acid CoA + Acetyl-CoA <=> CoA + 3-Oxo-OPC4-CoA (R07899, EC 2.3.1.16). Catalysed by acetyl-CoA acyltransferase: GWR21_14770.
